DTTP biosynthesis in Mannheimia granulomatis

Class: Pyrimidine metabolism. Proteins placed by automatic annotation (unreviewed entries).

Member: thymidylate synthase (EC 2.1.1.45). Genes: thyA (AK33_02095, A0A011PA48)
  dUMP + (6R)-5,10-methylene-5,6,7,8-tetrahydrofolate = 7,8-dihydrofolate + dTMP [RHEA:12104]
